Starch and sucrose metabolism in Prevotella bryantii B14
Subsystem of AGORA2 Prevotella bryantii B14, a genome-scale metabolic model of Prevotella bryantii B14, version 2.01. It holds 13 reactions and 14 genes.
Reactions are grouped by the subsystem they have in other AGORA2 strains.

1. Amylomaltase (maltotriose) (AMALT1), EC 2.4.1.25
   Maltose + maltotriose → D-glucose + Maltotetraose  (cytoplasm)
   Genes: g.3220.peg.322

2. beta-glucosidase (methyl-alpha-D-glucoside) (MADGBG), EC 3.2.1.21
   H2O + alpha-Methyl-D-glucoside ⇌ D-glucose + methanol  (cytoplasm)
   Genes: g.3220.peg.2383 or g.3220.peg.2095 or g.3220.peg.1234 or g.3220.peg.821

3. beta-glucosidase (MBDGBG), EC 3.2.1.21
   H2O + beta-Methylglucoside ⇌ D-glucose + methanol  (cytoplasm)
   Genes: g.3220.peg.821 or g.3220.peg.1234 or g.3220.peg.2095 or g.3220.peg.2383

4. Amylomaltase (maltotetraose) (AMALT2), EC 2.4.1.25
   Maltose + Maltotetraose → D-glucose + maltopentaose  (cytoplasm)
   Genes: g.3220.peg.322

5. Amylomaltase (maltopentaose) (AMALT3), EC 2.4.1.25
   Maltose + maltopentaose → D-glucose + Maltohexaose  (cytoplasm)
   Genes: g.3220.peg.322

6. Amylomaltase (maltohexaose) (AMALT4), EC 2.4.1.25
   Maltose + Maltohexaose → D-glucose + maltoheptaose  (cytoplasm)
   Genes: g.3220.peg.322

7. 1,4-beta-D-Glucan glucohydrolase (BGLA), EC 3.2.1.21
   cellobiose + H2O → 2 D-glucose  (cytoplasm)
   Genes: g.3220.peg.821 or g.3220.peg.1234 or g.3220.peg.2095 or g.3220.peg.2383 or g.3220.peg.1575 or g.3220.peg.1473

8. Maltodextrin glucosidase (dextrin) (DEXTRINASE), EC 3.2.1.20
   Dextrin + 5 H2O → 6 D-glucose  (cytoplasm)

9. beta-fructofuranosidase (FFSD), EC 3.2.1.26
   H2O + Sucrose 6-phosphate → D-Fructose + D-Glucose 6-phosphate  (cytoplasm)
   Genes: g.3220.peg.2264

10. glycogen phosphorylase (GLCP)
   Glycogen + phosphate → D-Glucose 1-phosphate  (cytoplasm)
   Genes: g.3220.peg.418

11. 3 phospho D glyceroyl phosphate alpha D glucose 1 phosphate 6 phosphotransferase (G16BPS)
   3-Phospho-D-glyceroyl phosphate + D-Glucose 1-phosphate ⇌ 3-Phospho-D-glycerate + Alpha-D-Glucose 1,6-bisphosphate  (cytoplasm)
   Genes: g.3220.peg.218

12. Alpha-Glucosidase (MALT), EC 3.2.1.20
   H2O + Maltose → 2 D-glucose  (cytoplasm)
   Genes: g.3220.peg.2149 or g.3220.peg.2066

13. maltose O-acetyltransferase (MALTATr), EC 2.3.1.79
   Acetyl-CoA + Maltose ⇌ Acetyl-maltose + CoA  (cytoplasm)
   Genes: g.3220.peg.533 or g.3220.peg.2734